Vesicle trafficking > multi-pathway trafficking regulation > vesicle tethering > RAB-GTPase activities > D-class RAB GTPase
Cucumis sativus, MapMan bin assignment (MapMan store resource 536)

Identifier: 22.5.2.1.4
Parent bin: Vesicle trafficking > multi-pathway trafficking regulation > vesicle tethering > RAB-GTPase activities

Genes assigned to this bin (4):
csav3_3g002400, csav3_3g006540, csav3_3g049890, csav3_4g004290
